DNA damage response > base excision repair (BER) > apurinic/apyrimidinic (AP) endonuclease activities > AP-endonuclease (APE1)
Spirodela polyrhiza, MapMan bin assignment (MapMan store resource 545)

Identifier: 14.5.10.1
Parent bin: DNA damage response > base excision repair (BER) > apurinic/apyrimidinic (AP) endonuclease activities

Genes assigned to this bin (1):
- spipo7g0064300
